Type VII secretion system in Actibacterium EMB200-NS6

Genome GCF_001305615.1 (Alphaproteobacteria); 1 of 11 orthologous groups present.

- EccA, AAA family ATPase, includes type VII secretion system ATPase EccA (COG1223): TQ29_RS18715 (WP_054540636.1, 336 aa)
Not found in this genome: EccB (COG6049), EccC (COG6062), EccE (COG6050), EspE (COG6052), EspF (COG6053), EspG (COG6054), EspH (COG6055), EspJ (COG6056), EspK (COG6057), EssA (COG6051)
